Pathway: Degradation of flavonoids - Planococcus maritimus
KEGG pathway pmat00946
Organism: Planococcus maritimus (Prokaryotes > Bacteria > Bacilli > Planococcus)
Genes are placed on KEGG's reference pathway by orthology. The organism may not use every step.
Only part of this genome's gene assignments is listed here.
Class: Metabolism > Biosynthesis of other secondary metabolites

Reactions
Daidzin => Daidzein. Daidzin + H2O <=> Daidzein + beta-D-Glucose (R13051, EC 3.2.1.21). Catalysed by beta-glucosidase: BBI11_00565.
Genistin => Genistein. Genistin + H2O <=> Genistein + beta-D-Glucose (R13052, EC 3.2.1.21). Catalysed by beta-glucosidase: BBI11_00565.
Isoquercitrin => Quercetin. Isoquercitrin + H2O <=> Quercetin + beta-D-Glucose (R13065, EC 3.2.1.21). Catalysed by beta-glucosidase: BBI11_00565.
Naringenin 7-O-beta-D-glucoside => Naringenin. Naringenin 7-O-beta-D-glucoside + H2O <=> Naringenin + beta-D-Glucose (R13081, EC 3.2.1.21). Catalysed by beta-glucosidase: BBI11_00565.
